AGORA2 Streptococcus mitis ATCC 6249: Terpenoid backbone biosynthesis
Organism: Streptococcus mitis ATCC 6249
5 reactions and 5 genes.

1. Hexaprenyl-pyrophosphate-synthase, EC 2.5.1.83
   Farnesyl diphosphate + 3 Isopentenyl diphosphate -> all-trans-Hexaprenyl diphosphate + 3 Diphosphate  (cytosol)
   MetaNetX MNXR57406

2. trans-hexaprenyltranstransferase, EC 2.5.1.30
   all-trans-Hexaprenyl diphosphate + Isopentenyl diphosphate -> all-trans-Heptaprenyl diphosphate + Diphosphate  (cytosol)
   MetaNetX MNXR69238

3. all-trans-Heptaprenyltransferase, EC 2.5.1.90
   all-trans-Heptaprenyl diphosphate + Isopentenyl diphosphate -> all-trans-Octaprenyl diphosphate + Diphosphate  (cytosol)
   MetaNetX MNXR74518

4. dimethylallyl-diphosphate:leachianone-G 2-dimethylallyltransferase
   Dimethylallyl diphosphate + Leachianone G <-> Diphosphate + Sophoraflavanone G  (cytosol)
   Genes: WP_000850174.1 or HMPREF8571_RS08620

5. 2-C-methyl-D-erythritol 4-phosphate cytidylyltransferase, EC 2.7.7.60
   2-C-methyl-D-erythritol 4-phosphate + CTP + H+ -> 4-(cytidine 5-diphospho)-2-C-methyl-D-erythritol + Diphosphate  (cytosol)
   Genes: WP_000638522.1 or HMPREF8571_RS04195 or HMPREF8571_RS06850
   MetaNetX MNXR69431